# Vitamin B6 metabolism - Alloactinosynnema sp. L-07
KEGG pathway alo00750
Organism: Alloactinosynnema sp. L-07 (Prokaryotes > Bacteria > Actinomycetota > Alloactinosynnema)
Genes are placed on KEGG's reference pathway by orthology. The organism may not use every step.
Class: Metabolism > Metabolism of cofactors and vitamins

[Reactions]
- 2-Oxo-3-hydroxy-4-phosphobutanoate <=> O-Phospho-4-hydroxy-L-threonine. O-Phospho-4-hydroxy-L-threonine + 2-Oxoglutarate <=> 2-Oxo-3-hydroxy-4-phosphobutanoate + L-Glutamate (R05085, EC 2.6.1.52). Catalysed by phosphoserine aminotransferase: CRK61329.
- Pyridoxine phosphate => Pyridoxal phosphate. Pyridoxine phosphate + Oxygen <=> Hydrogen peroxide + Pyridoxal phosphate (R00278, EC 1.4.3.5). Catalysed by pyridoxamine 5'-phosphate oxidase: CRK61336.
- D-Ribose 5-phosphate + D-Glyceraldehyde 3-phosphate + L-Glutamine => Pyridoxal phosphate. D-Ribose 5-phosphate + D-Glyceraldehyde 3-phosphate + L-Glutamine <=> Pyridoxal phosphate + L-Glutamate + 3 H2O + Orthophosphate (R10089, EC 4.3.3.6). Catalysed by pyridoxal 5'-phosphate synthase pdxS subunit: CRK58130; pyridoxal 5'-phosphate synthase pdxT subunit: CRK58124.
- O-Phospho-4-hydroxy-L-threonine => 4-Hydroxy-L-threonine. O-Phospho-4-hydroxy-L-threonine + H2O <=> 4-Hydroxy-L-threonine + Orthophosphate (R05086, EC 4.2.3.1). Catalysed by threonine synthase: CRK55498, CRK59164.
- Pyridoxine <=> Pyridoxal. Pyridoxine + Oxygen <=> Pyridoxal + Hydrogen peroxide (R01711, EC 1.4.3.5). Catalysed by pyridoxamine 5'-phosphate oxidase: CRK61336.
- Pyridoxamine phosphate => Pyridoxal phosphate. Pyridoxamine phosphate + H2O + Oxygen <=> Pyridoxal phosphate + Ammonia + Hydrogen peroxide (R00277, EC 1.4.3.5). Catalysed by pyridoxamine 5'-phosphate oxidase: CRK61336.
- Pyridoxamine <=> Pyridoxal. Pyridoxamine + H2O + Oxygen <=> Pyridoxal + Ammonia + Hydrogen peroxide (R01710, EC 1.4.3.5). Catalysed by pyridoxamine 5'-phosphate oxidase: CRK61336.

[Modules complete in this genome]
- Pyridoxal phosphate biosynthesis, R5P + glyceraldehyde-3P + glutamine => pyridoxal-P (M00916)
